A KEGG organism pathway
Organism: Nocardia wallacei (Prokaryotes > Bacteria > Actinomycetota > Nocardia)
Genes are placed on KEGG's reference pathway by orthology. The organism may not use every step.

Reactions:
* L-Tyrosine <=> 3-(4-Hydroxyphenyl)pyruvate. L-Tyrosine + 2-Oxoglutarate <=> 3-(4-Hydroxyphenyl)pyruvate + L-Glutamate (R00734, EC 2.6.1.9). Catalysed by histidinol-phosphate aminotransferase: pat (NWFMUON74_01760), hisC (NWFMUON74_47180), NWFMUON74_50070, NWFMUON74_69850.
* Prephenate => 3-(4-Hydroxyphenyl)pyruvate. Prephenate + NAD+ <=> 3-(4-Hydroxyphenyl)pyruvate + CO2 + NADH + H+ (R01728, EC 1.3.1.12). Catalysed by prephenate dehydrogenase: NWFMUON74_01900.

Name of this pathway: Novobiocin biosynthesis - Nocardia wallacei
KEGG pathway nwl00401
Class: Metabolism > Biosynthesis of other secondary metabolites
